A KEGG organism pathway
Organism: Thiohalobacter sp. COW1 (Prokaryotes > Bacteria > other Gammaproteobacteria > Thiohalobacter)
Projected from a reference pathway through KEGG orthologs, so not all of it need apply to this organism.
Only part of this genome's gene assignments is listed here.

Reaction sequence 1 (genes listed for only part of it)
(1) UDP-N-acetyl-alpha-D-glucosamine => UDP-3-O-(3-hydroxytetradecanoyl)-N-acetylglucosamine. (3R)-3-Hydroxytetradecanoyl-[acyl-carrier protein] + UDP-N-acetyl-alpha-D-glucosamine <=> Acyl-carrier protein + UDP-3-O-(3-hydroxytetradecanoyl)-N-acetylglucosamine (R04567, EC 2.3.1.129). Catalysed by UDP-N-acetylglucosamine acyltransferase: lpxA (TspCOW1_05860).
(2) UDP-3-O-(3-hydroxytetradecanoyl)-N-acetylglucosamine => UDP-3-O-(3-hydroxytetradecanoyl)-D-glucosamine. UDP-3-O-(3-hydroxytetradecanoyl)-N-acetylglucosamine + H2O <=> UDP-3-O-(3-hydroxytetradecanoyl)-D-glucosamine + Acetate (R04587, EC 3.5.1.108). Catalysed by UDP-3-O-[3-hydroxymyristoyl] N-acetylglucosamine deacetylase: lpxC (TspCOW1_31560).
(3) UDP-3-O-(3-hydroxytetradecanoyl)-D-glucosamine => UDP-2,3-bis(3-hydroxytetradecanoyl)glucosamine. UDP-3-O-(3-hydroxytetradecanoyl)-D-glucosamine + (3R)-3-Hydroxytetradecanoyl-[acyl-carrier protein] <=> UDP-2,3-bis(3-hydroxytetradecanoyl)glucosamine + Acyl-carrier protein (R04550, EC 2.3.1.191). Catalysed by UDP-3-O-[3-hydroxymyristoyl] glucosamine N-acyltransferase: lpxD (TspCOW1_05840).
(4) UDP-2,3-bis(3-hydroxytetradecanoyl)glucosamine => Lipid X. UDP-2,3-bis(3-hydroxytetradecanoyl)glucosamine + H2O <=> UMP + Lipid X (R04549, EC 3.6.1.54). Catalysed by UDP-2,3-diacylglucosamine hydrolase: lpxH (TspCOW1_10690).
(5) UDP-2,3-bis(3-hydroxytetradecanoyl)glucosamine + Lipid X => Lipid A disaccharide. UDP-2,3-bis(3-hydroxytetradecanoyl)glucosamine + Lipid X <=> UDP + Lipid A disaccharide (R04606, EC 2.4.1.182). Catalysed by lipid-A-disaccharide synthase: lpxB (TspCOW1_05870).
(6) Lipid A disaccharide => 2,3,2'3'-Tetrakis(3-hydroxytetradecanoyl)-D-glucosaminyl-1,6-beta-D-glucosamine 1,4'-bisphosphate. ATP + Lipid A disaccharide <=> ADP + 2,3,2'3'-Tetrakis(3-hydroxytetradecanoyl)-D-glucosaminyl-1,6-beta-D-glucosamine 1,4'-bisphosphate (R04657, EC 2.7.1.130). Catalysed by tetraacyldisaccharide 4'-kinase: lpxK (TspCOW1_08420).
(7) 2,3,2'3'-Tetrakis(3-hydroxytetradecanoyl)-D-glucosaminyl-1,6-beta-D-glucosamine 1,4'-bisphosphate => 3-Deoxy-D-manno-octulosonyl-lipid IV(A). 2,3,2'3'-Tetrakis(3-hydroxytetradecanoyl)-D-glucosaminyl-1,6-beta-D-glucosamine 1,4'-bisphosphate + CMP-3-deoxy-D-manno-octulosonate <=> 3-Deoxy-D-manno-octulosonyl-lipid IV(A) + CMP (R04658, EC 2.4.99.12). Catalysed by 3-deoxy-D-manno-octulosonic-acid transferase: waaA (TspCOW1_20720).
(8) 3-Deoxy-D-manno-octulosonyl-lipid IV(A) => KDO2-lipid IVA. 3-Deoxy-D-manno-octulosonyl-lipid IV(A) + CMP-3-deoxy-D-manno-octulosonate <=> KDO2-lipid IVA + CMP (R05074, EC 2.4.99.13). Catalysed by 3-deoxy-D-manno-octulosonic-acid transferase: waaA.
(9) KDO2-lipid IVA => Lauroyl-KDO2-lipid IV(A). Dodecanoyl-[acyl-carrier protein] + KDO2-lipid IVA <=> Lauroyl-KDO2-lipid IV(A) + Acyl-carrier protein (R05146, EC 2.3.1.241). Catalysed by Kdo2-lipid IVA lauroyltransferase/acyltransferase: TspCOW1_13420, TspCOW1_13440, lpxL (TspCOW1_20730), htrB (TspCOW1_23990).
(10) Lauroyl-KDO2-lipid IV(A) => KDO2-lipid A. Reaction R05075.

Further reactions
- Octadecanoyl-[acyl-carrier protein] + H. pylori KDO2-lipid IVA <=> Stearoyl-KDO2-lipid IVA + Acyl-carrier protein (R12193, EC 2.3.1.-). Catalysed by Kdo2-lipid IVA lauroyltransferase/acyltransferase: TspCOW1_13420, TspCOW1_13440, lpxL, htrB.
- 3-Deoxy-D-manno-octulosonyl-lipid IV(A) + CMP-3-deoxy-D-manno-octulosonate <=> Di[3-deoxy-D-manno-octulosonyl]-lipid IV(A) + CMP (R06285, EC 2.4.99.13). Catalysed by 3-deoxy-D-manno-octulosonic-acid transferase: waaA.

This pathway is Lipopolysaccharide biosynthesis - Thiohalobacter sp. COW1.
KEGG pathway thic00540
Class: Metabolism > Glycan biosynthesis and metabolism

Lipopolysaccharide (LPS) is the major component of the outer membrane of Gram-negative bacteria consisting of three domains: a hydrophobic anchor called lipid A, a non-repeating core oligosaccharide (OS) and a repetitive glycan polymer called O-antigen or O-polysaccharide (O-PS). The enzymes for the biosynthesis of lipid A are well conserved among Gram-negative bacterial species. The core OS connecting lipid A with O-antigen is divided into inner and outer parts. Five core types, K-12 and R1-R4, are identified in Escherichia coli, with the common inner part composed of Kdo (ketodeoxyoctulosonic acid) and Hep (heptose) residues and the outer part made of various sugar residues. O-antigen is the most variable part used for serotyping of pathogenic Escherichia coli, where about 170 types are known. All three domains are involved in toxicity, pathogenicity, antimicrobial resistance and other activities.
